Organism: Fundulus heteroclitus. Proteins placed by automatic annotation (unreviewed entries).

Sub-pathway: glutaryl-CoA from L-lysine
Step 1 of 6: saccharopine dehydrogenase (NAD(+), L-glutamate-forming) (EC 1.5.1.9); saccharopine dehydrogenase (NADP(+), L-lysine-forming) (EC 1.5.1.8). Genes: ENSFHEG00000020618.1 (A0A146MT63)
  L-saccharopine + NAD(+) + H2O = (S)-2-amino-6-oxohexanoate + L-glutamate + NADH + H(+) [RHEA:24520]
  L-saccharopine + NADP(+) + H2O = L-lysine + 2-oxoglutarate + NADPH + H(+) [RHEA:19373]

Not placed at a step:
Other members. Genes: ENSFHEG00000001363.1 (A0A3Q2NNW2), ENSFHEG00000020618.1 (A0A3Q2TPL0)

Pathway: L-lysine degradation via saccharopine pathway (amino-acid degradation) in Fundulus heteroclitus.
